Protein translocation > chloroplast > inner envelope TIC translocation system > AAA-ATPase motor complex > FtsH12-FtsHi subcomplex > component FtsHi
Allium sativum, MapMan bin assignment (PLAZA 5.0)

Identifier: 23.1.3.4.1.2
Parent bin: Protein translocation > chloroplast > inner envelope TIC translocation system > AAA-ATPase motor complex > FtsH12-FtsHi subcomplex

Genes assigned to this bin (4):
- Asa0G00400
- Asa5G03315
- Asa2G03824
- Asa8G04052
